A KEGG organism pathway
Organism: Notothenia coriiceps (black rockcod) (Eukaryotes > Animals > Fishes > other Teleostei)
Genes are placed on KEGG's reference pathway by orthology. The organism may not use every step.

## Interactions and regulation (reference wiring, genes placed by orthology)
* casp3a/104959742 [CASP3] inhibits atp8a1/atp11c/104965246 [ATP11].
* atp8a1/atp11c/104965246 [ATP11] changes state to Phosphatidylserine.
* ATP binds p2ry2.1/p2ry6/p2ry12.
* UTP binds p2ry2.1/p2ry6/p2ry12.
* Sphingosine 1-phosphate binds s1pr1.
* s1pr1 activates nfatc2 group (nfatc2, nfatc1, nfatc3a, 104954702 [NFATC2], 104943363 [NFATC1]).
* nfatc2 group induces expression of epas1a group (epas1a, hif1aa, 104960383 [HIF1A], 104944902 [ARNT], 104944904 [ARNT]).
* epas1a group induces expression of epoa.
* epoa binds epor.
* epor activates jak2a/104963993 [JAK2].
* jak2a/104963993 [JAK2] phosphorylates mapk3/mapk1.
* mapk3/mapk1 activates cebpb.
* cebpb induces expression of pparg.
* pparg binds 104965568 [RXRA].
* pparg induces expression of gas6, 104951143 [MFGE8]/104957148 [MFGE8]/104961859 [MFGE8] and cd36.
* thbs1b/104963041 [THBS1] binds cd36.
* cd36 indirectly activates map2k1/map2k2a/104965132 [MAP2K2].
* map2k1/map2k2a/104965132 [MAP2K2] phosphorylates mapk3/mapk1.
* mapk3/mapk1 indirectly induces expression of ptgs2b and 104949619 [ATP2A]/104967638 [ATP2A].
* ptgs2b indirectly activates Prostaglandin E2.
* Prostaglandin E2 activates ptger2a group (ptger2a, ptger2b, ptger4a, 104959369 [PTGER4], 104959373 [PTGER4]).
* ptger2a group indirectly activates creb1b/104957759 [CREB1].
* creb1b/104957759 [CREB1] induces expression of 104950840 [TGFB1].
* 104949619 [ATP2A]/104967638 [ATP2A] indirectly inhibits camk2b2/104947248 [CAMK2].
* camk2b2/104947248 [CAMK2] phosphorylates mapk12b/mapk13/mapk14a.
* ano3 group (ano3, ano5a, ano9, 104951371 [ANO4], 104958344 [ANO5]) changes state to Phosphatidylserine.
* Phosphatidylserine binds 104951143 [MFGE8]/104957148 [MFGE8]/104961859 [MFGE8], gas6, pros1 and adgrb1a.
* adgrb1a binds 104962752 [ELMO1].
* 104962752 [ELMO1] binds dock1.
* dock1 activates 104943295 [RAC1].
* 104943295 [RAC1] activates abca1/abca7.
* calr/104966785 [CALR] binds lrp1/104956943 [LRP1] and 104944663 [C1QB].
* 104944663 [C1QB] binds lrp1/104956943 [LRP1] and scarf1.
* lrp1/104956943 [LRP1] binds 104952939 [GULP1].
* 104952939 [GULP1] activates 104943295 [RAC1].
* scarf1 binds 104952939 [GULP1].
* pecam1a/104956393 [PECAM1] binds pecam1a/104956393 [PECAM1].
* pecam1a/104956393 [PECAM1] activates ptpn6.
* itgb3a/104967625 [ITGB3] binds 104942825 [PTK2].
* 104942825 [PTK2] phosphorylates bcar1.
* bcar1 binds crkl.
* crkl activates dock1 by binding.
* 104945714 [SIRPA_B1_G] activates ptpn6, ptpn11b/ptpn11a, 104962016 [SIGLEC10] and pecam1a/104956393 [PECAM1].
* 104962016 [SIGLEC10] activates ptpn6 and ptpn11b/ptpn11a.
* rab5a group (rab5a, rab5c, 104947906 [RAB5A], 104967606 [RAB5C]) binds tgfbrap1 group (tgfbrap1, vps18, vps33a, 104960491 [VPS3]).
* S-Adenosyl-L-methionine activates dnmt3ab.
* dnmt3ab indirectly inhibits dusp8a group (dusp8a, dusp2, dusp4, dusp5, 104948608 [DUSP2S], 104958736 [DUSP2S]).
* dusp8a group inhibits mapk3/mapk1.
* NAD+ activates sirt1.
* sirt1 activates pbx1a/104964292 [PBX1].
* pbx1a/104964292 [PBX1] induces expression of il10.
* slc66a1 changes state to L-Arginine.
* vps18 group (vps18, vps33a, vps41, 104953672 [VPS39]) binds rab7a/104945729 [RAB7A].
* lipf activates nr1h3 and ppard/pparg.
* nr1h3 induces expression of abca1/abca7 and 104950840 [TGFB1].
* pla2g15 activates ppard/pparg.

## Genes
* alox5a (104946287): arachidonate 5-lipoxygenase [K00461; EC 1.13.11.34]
* lipf (104955055): lysosomal acid lipase/cholesteryl ester hydrolase [K01052; EC 3.1.1.13]
* 104959782: LOW QUALITY PROTEIN: caspase-1-like [K01370; EC 3.4.22.36]
* 104953154: arginase [K01476; EC 3.5.3.1]
* arg1 (104953665): arginase [K01476; EC 3.5.3.1]
* odc1 (104957076): ornithine decarboxylase [K01581; EC 4.1.1.17]
* 104959742: caspase-3-like [K02187; EC 3.4.22.56]
* casp3a (104967108): caspase-3 [K02187; EC 3.4.22.56]
* panx1 (104941199): pannexin 1 [K03443]
* 104947607: pannexin 1 [K03443]
* pros1 (104958831): protein S [K03908]
* 104944663: complement C1q subcomponent subunit B-like [K03987]
* ptger2a (104961803): LOW QUALITY PROTEIN: prostaglandin E2 receptor EP2 subtype-like [K04259]
* ptger2b (104962050): prostaglandin E2 receptor EP2 subtype-like [K04259]
* 104959369: prostaglandin E2 receptor EP4 subtype-like [K04261]
* 104959373: prostaglandin E2 receptor EP4 subtype-like [K04261]
* ptger4a (104967800): prostaglandin E2 receptor EP4 subtype-like [K04261]
* p2ry2.1 (104945121): P2Y purinoceptor 2 [K04269]
* p2ry6 (104945137): P2Y purinoceptor 6 [K04272]
* s1pr1 (104943215): sphingosine 1-phosphate receptor 1 [K04288]
* p2ry12 (104954469): P2Y purinoceptor 12 [K04298]
* map2k1 (104967860): dual specificity mitogen-activated protein kinase kinase 1 [K04368; EC 2.7.12.2]
* map2k2a (104963431): dual specificity mitogen-activated protein kinase kinase 2 [K04369; EC 2.7.12.2]
* 104965132: mitogen-activated protein kinase kinase 2 [K04369; EC 2.7.12.2]
* mapk3 (104942729): mitogen-activated protein kinase 1-like [K04371; EC 2.7.11.24]
* mapk1 (104953360): mitogen-activated protein kinase 1 [K04371; EC 2.7.11.24]
* 104943295: ras-related C3 botulinum toxin substrate 1-like [K04392]
* casp7 (104942136): caspase-7 [K04397; EC 3.4.22.60]
* crkl (104945371): C-crk adapter molecule crk [K04438]
* mapk12b (104954154): mitogen-activated protein kinase 12-like [K04441; EC 2.7.11.24]
* mapk13 (104963623): mitogen-activated protein kinase 13-like [K04441; EC 2.7.11.24]
* mapk14a (104964410): mitogen-activated protein kinase 14A isoform X1 [K04441; EC 2.7.11.24]
* 104943363: nuclear factor of activated T-cells, cytoplasmic 1-like isoform X1 [K04446]
* nfatc1 (104946677): nuclear factor of activated T-cells, cytoplasmic 1-like [K04446]
* jak2a (104948816): Janus kinase 2 [K04447; EC 2.7.10.2]
* 104963993: Janus kinase 2 [K04447; EC 2.7.10.2]
* dusp8a (104940828): dual specificity protein phosphatase 8 isoform X1 [K04459; EC 3.1.3.16, 3.1.3.48]
* dusp2 (104943290): dual specificity protein phosphatase 2 [K04459; EC 3.1.3.16, 3.1.3.48]
* 104948608: dual specificity protein phosphatase 7-like [K04459; EC 3.1.3.16, 3.1.3.48]
* dusp4 (104950748): dual specificity protein phosphatase 4 [K04459; EC 3.1.3.16, 3.1.3.48]
* dusp5 (104957862): dual specificity protein phosphatase 5 [K04459; EC 3.1.3.16, 3.1.3.48]
* 104958736: dual specificity protein phosphatase 7-like [K04459; EC 3.1.3.16, 3.1.3.48]
* ppard (104956845): peroxisome proliferator-activated receptor delta [K04504]
* 104947248: calcium/calmodulin-dependent protein kinase type II delta 1 chain-like [K04515; EC 2.7.11.17]
* camk2b2 (104948024): LOW QUALITY PROTEIN: calcium/calmodulin-dependent protein kinase type II subunit beta [K04515; EC 2.7.11.17]
* 104956943: low-density lipoprotein receptor-related protein 1-like [K04550]
* lrp1 (104963003): prolow-density lipoprotein receptor-related protein 1 [K04550]
* adgrb1a (104963338): brain-specific angiogenesis inhibitor 1 isoform X1 [K04596]
* sphk2 (104960464): sphingosine kinase [K04718; EC 2.7.1.91]
* sphk1 (104966924): sphingosine kinase [K04718; EC 2.7.1.91]
* epor (104963530): erythropoietin receptor [K05079]
* epoa (104946298): erythropoietin [K05437]
* il10 (104959967): interleukin 10 [K05443]
* gas6 (104958824): growth arrest-specific 6 [K05464]
* abca1 (104958945): ATP-binding cassette, subfamily A (ABC1), member 1 [K05641]
* abca7 (104962031): ATP-binding cassette, subfamily A (ABC1), member 1 [K05641]
* ptpn6 (104967151): tyrosine-protein phosphatase non-receptor type 6-like [K05697; EC 3.1.3.48]
* 104942825: focal adhesion kinase 1-like [K05725; EC 2.7.10.2]
* bcar1 (104967430): breast cancer anti-estrogen resistance 1 [K05726]
* 104949619: sarcoplasmic/endoplasmic reticulum calcium ATPase 1-like [K05853; EC 7.2.2.10]
* 104967638: sarcoplasmic/endoplasmic reticulum calcium ATPase 1-like [K05853; EC 7.2.2.10]
* creb1b (104950718): cyclic AMP-responsive element-binding protein 1-like [K05870]
* 104957759: cyclic AMP-responsive element-binding protein 1-like isoform X1 [K05870]
* adam17a (104953609): disintegrin and metalloproteinase domain-containing protein 17 isoform X1 [K06059; EC 3.4.24.86]
* pla2g15 (104948923): lysophospholipase III [K06129; EC 3.1.1.5]
* cd36 (104949405): platelet glycoprotein 4 isoform X1 [K06259]
* pecam1a (104948540): platelet endothelial cell adhesion molecule-like [K06471]
* 104956393: platelet endothelial cell adhesion molecule-like [K06471]
* itgb3a (104949146): integrin beta-3 [K06493]
* 104967625: integrin beta-3-like [K06493]
* bsg (104950614): basigin isoform X1 [K06535]
* 104945714: tyrosine-protein phosphatase non-receptor type substrate 1-like [K06551]
* adam10a (104960057): disintegrin and metalloproteinase domain-containing protein 10 [K06704; EC 3.4.24.81]
* 104960084: disintegrin and metalloproteinase domain-containing protein 10-like [K06704; EC 3.4.24.81]
* 104962016: sialic acid-binding Ig-like lectin 10 [K06749]
* adam9b (104954039): disintegrin and metalloproteinase domain-containing protein 9-like [K06834; EC 3.4.24.-]
* ptpn11b (104956326): tyrosine-protein phosphatase non-receptor type 11-like isoform X1 [K07293; EC 3.1.3.48]
* ptpn11a (104967981): tyrosine-protein phosphatase non-receptor type 11 [K07293; EC 3.1.3.48]
* slc2a1 (104945183): MFS transporter, SP family, solute carrier family 2 (facilitated glucose transporter), member 1 [K07299]
* rab14l (104956367): ras-related protein Rab-14 [K07881]
* 104959907: ras-related protein Rab-14-like [K07881]
* 104947906: ras-related protein Rab-5A [K07887]
* rab5a (104953323): ras-related protein Rab-5A [K07887]
* rab5c (104958098): ras-related protein Rab-5C [K07889]
* 104967606: ras-related protein Rab-5C-like [K07889]
* 104945729: ras-related protein Rab-7a-like [K07897; EC 3.6.5.2]
* rab7a (104952574): ras-related protein Rab-7a [K07897; EC 3.6.5.2]
* 104957507: ras-related protein Rab-17-like [K07909]
* calr (104948867): calreticulin [K08057]
* 104966785: calreticulin-like [K08057]
* slc16a1 (104942907): monocarboxylate transporter 1 [K08179]
* 104958779: monocarboxylate transporter 1-like [K08179]
* epas1a (104951026): endothelial PAS domain-containing protein 1 [K08268]
* hif1aa (104960365): LOW QUALITY PROTEIN: hypoxia-inducible factor 1-alpha-like [K08268]
* 104960383: hypoxia-inducible factor 1-alpha-like [K08268]
* 104942883: G-protein coupled receptor 4-like [K08426]
* 104965568: retinoic acid receptor RXR-beta-A-like isoform X1 [K08524]
* pparg (104947475): peroxisome proliferator-activated receptor gamma isoform X1 [K08530]
* nr1h3 (104955310): oxysterols receptor LXR-alpha [K08536]
* cpt1ab (104950780): carnitine O-palmitoyltransferase 1, liver isoform-like [K08765; EC 2.3.1.21]
* 104944902: aryl hydrocarbon receptor nuclear translocator-like isoform X1 [K09097]
* 104944904: aryl hydrocarbon receptor nuclear translocator-like [K09097]
* pbx1a (104941252): pre-B-cell leukemia transcription factor 1 isoform X1 [K09355]
* 104964292: pre-B-cell leukemia transcription factor 1 isoform X1 [K09355]
* cebpb (104945659): CCAAT/enhancer-binding protein beta-like [K10048]
* ch25hl3 (104944613): cholesterol 25-hydroxylase-like protein [K10223; EC 1.14.99.38]
* ch25hl1.2 (104946607): LOW QUALITY PROTEIN: cholesterol 25-hydroxylase-like protein 1, member 2 [K10223; EC 1.14.99.38]
* ch25hl1.1 (104946608): cholesterol 25-hydroxylase-like protein 1, member 1 [K10223; EC 1.14.99.38]
* ch25hl2 (104954979): cholesterol 25-hydroxylase-like protein 2 [K10223; EC 1.14.99.38]
* sirt1 (104964612): NAD-dependent protein deacetylase sirtuin 1 [K11411; EC 2.3.1.286]
* ptgs2b (104955130): prostaglandin-endoperoxide synthase 2 [K11987; EC 1.14.99.1]
* 104962752: engulfment and cell motility protein 1 [K12366]
* 104955017: serum/glucocorticoid-regulated kinase 1 [K13302; EC 2.7.11.1]
* sgk1 (104965738): serum/glucocorticoid-regulated kinase 1 [K13302; EC 2.7.11.1]
* 104950840: transforming growth factor beta-1-like [K13375]
* dock1 (104941394): dedicator of cytokinesis protein 1 [K13708]
* atp8a1 (104956972): phospholipid-transporting ATPase IA isoform X1 [K14802; EC 7.6.2.1]
* thbs1b (104957017): thrombospondin-1 [K16857]
* 104963041: thrombospondin-1-like [K16857]
* 104951143: EGF-like repeat and discoidin I-like domain-containing protein 3 isoform X1 [K17253]
* 104957148: EGF-like repeat and discoidin I-like domain-containing protein 3 [K17253]
* 104961859: lactadherin-like [K17253]
* 104954702: nuclear factor of activated T-cells, cytoplasmic 2-like isoform X1 [K17332]
* nfatc2 (104966255): nuclear factor of activated T-cells, cytoplasmic 2 [K17332]
* nfatc3a (104947349): nuclear factor of activated T-cells, cytoplasmic 3 [K17333]
* dnmt3ab (104942372): DNA (cytosine-5)-methyltransferase 3A isoform X1 [K17398; EC 2.1.1.37]
* 104958344: anoctamin-5 [K19480]
* ano5a (104964509): anoctamin-5 [K19480]
* ano3 (104965212): anoctamin-3 [K19498]
* 104951371: anoctamin-4 [K19499]
* ano9 (104964506): anoctamin-9 [K19503]
* tgfbrap1 (104958703): transforming growth factor-beta receptor-associated protein 1 [K20177]
* 104960491: transforming growth factor-beta receptor-associated protein 1-like [K20177]
* vps18 (104948334): vacuolar protein sorting-associated protein 18 homolog [K20181]
* vps33a (104961761): vacuolar protein sorting-associated protein 33A [K20182]
* 104953672: vam6\/Vps39-like protein [K20183]
* vps41 (104954572): vacuolar protein sorting-associated protein 41 homolog [K20184]
* 104952939: PTB domain-containing engulfment adapter protein 1-like [K23285]
* slc66a1 (104963650): solute carrier family 66 (lysosomal lysine-arginine transporter), member 1 [K23678]
* scarf1 (104966719): scavenger receptor class F member 1 [K24318]
* atp11c (104957992): phospholipid-transporting ATPase [K26934; EC 7.6.2.1]
* 104965246: phospholipid-transporting ATPase [K26934; EC 7.6.2.1]

This pathway is Efferocytosis - Notothenia coriiceps (black rockcod).
KEGG pathway ncc04148
Class: Cellular Processes > Transport and catabolism
